Organism: Homo sapiens

Components:
1. MAP1A (Microtubule-associated protein 1A, UniProt P78559)
2. IFIT1B (Protein IFIT1 homolog B, UniProt Q5T764)

hu.MAP: huMAP3_15325.1
Evidence: machine learning method evidence used in automatic assertion (ECO:0008004)

Complex: Predicted complex IFIT1B-MAP1A
Complex Portal accession: CPX-22397